MapMan bin: Protein modification > targeting peptide maturation > mitochondrion > mitochondrial intermediate peptidase (OCT1/MIP)
Species: Arabidopsis thaliana
Database: MapMan bin assignment (MapMan store resource 532)
Identifier: 18.11.2.4
Parent bin: Protein modification > targeting peptide maturation > mitochondrion

Genes assigned to this bin (1):
- AT5G51540 (Zincin-like metalloproteases family protein)
